Lysine degradation - Sulfurovum lithotrophicum
KEGG pathway slh00310
Organism: Sulfurovum lithotrophicum (Prokaryotes > Bacteria > Campylobacterota > Sulfurovum)
The steps and any description are KEGG's general ones. This genome's genes are matched to them by orthology.
Class: Metabolism > Amino acid metabolism

[Reactions]
  Crotonoyl-CoA => (S)-3-Hydroxybutanoyl-CoA. (S)-3-Hydroxybutanoyl-CoA <=> Crotonoyl-CoA + H2O (R03026, EC 4.2.1.17). Catalysed by 3-hydroxyacyl-CoA dehydrogenase / enoyl-CoA hydratase / 3-hydroxybutyryl-CoA epimerase: YH65_06215.
  (S)-3-Hydroxybutanoyl-CoA <=> Acetoacetyl-CoA. (S)-3-Hydroxybutanoyl-CoA + NAD+ <=> Acetoacetyl-CoA + NADH + H+ (R01975, EC 1.1.1.35). Catalysed by 3-hydroxyacyl-CoA dehydrogenase / enoyl-CoA hydratase / 3-hydroxybutyryl-CoA epimerase: YH65_06215.
  Enzyme N6-(dihydrolipoyl)lysine => Enzyme N6-(lipoyl)lysine. Enzyme N6-(dihydrolipoyl)lysine + NAD+ <=> Enzyme N6-(lipoyl)lysine + NADH + H+ (R07618, EC 1.8.1.4). Catalysed by dihydrolipoyl dehydrogenase: YH65_05855.
